Organism: Kocuria varians. Proteins placed by automatic annotation (unreviewed entries).

Sub-pathway: FMN from riboflavin (ATP route)
Step 1 of 1: riboflavin kinase (EC 2.7.1.26); FAD synthase (EC 2.7.7.2). Genes: KVA01_17780 (A0A4Y4D7N5), ribF (CIB50_0001498, A0A7D7Q0R1)
  riboflavin + ATP = FMN + ADP + H(+) [RHEA:14357]
  FMN + ATP + H(+) = FAD + diphosphate [RHEA:17237]

Pathway: FMN biosynthesis (cofactor biosynthesis) in Kocuria varians.
